Chromatin organisation > post-translational histone modification > histone lysine methylation > class-I histone methyltransferase activities > PRC2 histone methylation complex > associated protein factors > histone H3 demethylase (ICU11/CP)
Pisum sativum, MapMan bin assignment (PLAZA 5.0)

Identifier: 12.3.3.2.1.2.7
Parent bin: Chromatin organisation > post-translational histone modification > histone lysine methylation > class-I histone methyltransferase activities > PRC2 histone methylation complex > associated protein factors

Genes assigned to this bin (3):
- Psat1g034200
- Psat6g223600
- Psat7g005680
